Hexose metabolism in Salegentibacter agarivorans

Class: Carbohydrate metabolism. Proteins placed by automatic annotation (unreviewed entries).

Member: aldose 1-epimerase (EC 5.1.3.3). Genes: SAMN04488033_101146 (A0A1I2K0R7), SAMN04488033_10481 (A0A1I2KN46), SAMN04488033_10579 (A0A1I2KSR5)
  alpha-D-glucose = beta-D-glucose [RHEA:10264]
